EMBL GEMs Prevotella oryzae DSM 17970: Pentose phosphate pathway
Organism: Prevotella oryzae DSM 17970
12 reactions and 10 genes.
The model file names no subsystems; reactions are grouped by the subsystem or pathway that their identifiers have in BiGG, VMH, KEGG or MetaCyc, so a group may be only a fragment of its pathway.

1. 2-dehydro-3-deoxy-phosphogluconate aldolase, EC 4.1.2.55
   2-Dehydro-3-deoxy-D-gluconate 6-phosphate → Glyceraldehyde 3-phosphate + Pyruvate  (cytosol)
   Genes: WP_036877197.1

2. Transketolase, EC 2.2.1.1
   Alpha-D-Ribose 5-phosphate + D-Xylulose 5-phosphate ⇌ Glyceraldehyde 3-phosphate + Sedoheptulose 7-phosphate  (cytosol)
   Genes: WP_036877571.1

3. Transketolase, EC 2.2.1.1
   D-Erythrose 4-phosphate + D-Xylulose 5-phosphate ⇌ D-Fructose 6-phosphate + Glyceraldehyde 3-phosphate  (cytosol)
   Genes: WP_036877571.1

4. Phosphofructokinase (s7p), EC 2.7.1.11
   ATP + Sedoheptulose 7-phosphate → ADP + H+ + Sedoheptulose 1,7-bisphosphate  (cytosol)
   Genes: WP_036877691.1

5. Sedoheptulose 1,7-bisphosphate D-glyceraldehyde-3-phosphate-lyase, EC 4.1.2.13
   Sedoheptulose 1,7-bisphosphate ⇌ Dihydroxyacetone phosphate + D-Erythrose 4-phosphate  (cytosol)
   Genes: WP_036875864.1

6. Glucose 6-phosphate dehydrogenase, EC 1.1.1.49
   D-Glucose 6-phosphate + Nicotinamide adenine dinucleotide phosphate ⇌ 6-phospho-D-glucono-1,5-lactone + H+ + Nicotinamide adenine dinucleotide phosphate - reduced  (cytosol)
   Genes: WP_036877011.1

7. 6-phosphogluconolactonase, EC 3.1.1.31
   6-phospho-D-glucono-1,5-lactone + H2O → 6-Phospho-D-gluconate + H+  (cytosol)
   Genes: WP_051508845.1

8. Phosphogluconate dehydrogenase, EC 1.1.1.44
   6-Phospho-D-gluconate + Nicotinamide adenine dinucleotide phosphate → CO2 + Nicotinamide adenine dinucleotide phosphate - reduced + D-Ribulose 5-phosphate  (cytosol)
   Genes: WP_036877013.1

9. Ribulose 5-phosphate 3-epimerase, EC 5.1.3.1
   D-Ribulose 5-phosphate ⇌ D-Xylulose 5-phosphate  (cytosol)
   Genes: WP_036877925.1

10. Ribose-5-phosphate isomerase, EC 5.3.1.6
   Alpha-D-Ribose 5-phosphate ⇌ D-Ribulose 5-phosphate  (cytosol)
   Genes: WP_036877572.1

11. Glucose 6 phosphate isomerase, EC 5.3.1.9
   D-Glucose 6-phosphate ⇌ Beta D glucose 6 phosphate  (cytosol)
   Genes: WP_036876193.1

12. Beta-D-Glucose-6-phosphate NADP+ 1-oxoreductase, EC 1.1.1.49
   Nicotinamide adenine dinucleotide phosphate + Beta D glucose 6 phosphate → 6-phospho-D-glucono-1,5-lactone + H+ + Nicotinamide adenine dinucleotide phosphate - reduced  (cytosol)
   Genes: WP_036877011.1